Pathway: beta-Lactam resistance - Solibaculum mannosilyticum
KEGG pathway sman01501
Organism: Solibaculum mannosilyticum (Prokaryotes > Bacteria > Clostridia > Solibaculum)
The steps and any description are KEGG's general ones. This genome's genes are matched to them by orthology.
Only part of this genome's gene assignments is listed here.
Class: Human Diseases > Drug resistance: antimicrobial

## Interactions and regulation (reference wiring, genes placed by orthology)
- Key: -> activation, -| inhibition, => induced expression, =| repressed expression, --- binding, -+- dissociation, ..> indirect effect, -/- lost interaction, ... state change.
- beta-Lactam antibiotics -| C12CBH8_03730 [acrB]
- beta-Lactam antibiotics -> oppA (indirect effect)

## Genes
- oppA (C12CBH8_18040): peptide ABC transporter substrate-binding protein [K15580]
- C12CBH8_03730: multidrug ABC transporter [K18138]
